alpha-Linolenic acid metabolism - Lentibacillus amyloliquefaciens
KEGG pathway lao00592
Organism: Lentibacillus amyloliquefaciens (Prokaryotes > Bacteria > Bacilli > Lentibacillus)
Derived from the reference map by orthology, which does not show that the pathway is active here.
Class: Metabolism > Lipid metabolism

## Reactions
3-Oxo-OPC8-CoA => OPC6-CoA. OPC6-CoA + Acetyl-CoA <=> CoA + 3-Oxo-OPC8-CoA (R07891, EC 2.3.1.16). Catalysed by acetyl-CoA acyltransferase: AOX59_00200.
3-Oxo-OPC6-CoA => OPC4-CoA. OPC4-CoA + Acetyl-CoA <=> CoA + 3-Oxo-OPC6-CoA (R07895, EC 2.3.1.16). Catalysed by acetyl-CoA acyltransferase: AOX59_00200.
3-Oxo-OPC4-CoA => (+)-7-Isojasmonic acid CoA. (+)-7-Isojasmonic acid CoA + Acetyl-CoA <=> CoA + 3-Oxo-OPC4-CoA (R07899, EC 2.3.1.16). Catalysed by acetyl-CoA acyltransferase: AOX59_00200.
